Pathway: Mismatch repair - Caballeronia sp. SBC2
KEGG pathway caba03430
Organism: Caballeronia sp. SBC2 (Prokaryotes > Bacteria > Betaproteobacteria > Caballeronia)
Projected from a reference pathway through KEGG orthologs, so not all of it need apply to this organism.
Class: Genetic Information Processing > Replication and repair

[Genes]
* ligA (SBC2_14430): DNA ligase [K01972; EC 6.5.1.2]
* dnaE (SBC2_12240): DNA polymerase III subunit alpha [K02337; EC 2.7.7.7]
* dnaN (SBC2_00020): Beta sliding clamp [K02338; EC 2.7.7.7]
* SBC2_08070: DNA polymerase III chi subunit, HolC [K02339; EC 2.7.7.7]
* holA (SBC2_05240): DNA polymerase III subunit delta [K02340; EC 2.7.7.7]
* holB (SBC2_18700): DNA polymerase III subunit delta' [K02341; EC 2.7.7.7]
* dinG (SBC2_10560): 3'-5' exonuclease DinG [K02342; EC 2.7.7.7]
* dnaQ (SBC2_25550): DNA polymerase III subunit epsilon [K02342; EC 2.7.7.7]
* SBC2_21100: DNA polymerase III, delta subunit [K02343; EC 2.7.7.7]
* ssb (SBC2_03510): Single-stranded DNA-binding protein [K03111]
* SBC2_71110: Single-stranded DNA-binding protein [K03111]
* SBC2_83170: Single-stranded DNA-binding protein [K03111]
* SBC2_85280: Single-stranded DNA-binding protein [K03111]
* mutS_1 (SBC2_13670): DNA mismatch repair protein MutS [K03555]
* mutS_2 (SBC2_62310): DNA mismatch repair protein MutS [K03555]
* mutL (SBC2_30230): DNA mismatch repair protein MutL [K03572]
* xseA (SBC2_29510): Exodeoxyribonuclease 7 large subunit [K03601; EC 3.1.11.6]
* xseB (SBC2_56880): Exodeoxyribonuclease 7 small subunit [K03602; EC 3.1.11.6]
* uvrD (SBC2_24900): DNA helicase II [K03657; EC 5.6.2.4]
* pcrA (SBC2_26320): ATP-dependent DNA helicase PcrA [K03657; EC 5.6.2.4]
* recB_2 (SBC2_81340): RecBCD enzyme subunit RecB [K03657; EC 5.6.2.4]
* recJ (SBC2_13360): Single-stranded-DNA-specific exonuclease RecJ [K07462; EC 3.1.-.-]
